L-cysteine biosynthesis in Arenaria interpres

Class: Amino-acid biosynthesis. Proteins placed by automatic annotation (unreviewed entries).

Sub-pathway: L-cysteine from L-homocysteine and L-serine
Step 2 of 2: cystathionine gamma-lyase (EC 4.4.1.1); homocysteine desulfhydrase (EC 4.4.1.2). Genes: Cth (AREINT_R05683, A0A7L0I503)
  L,L-cystathionine + H2O = 2-oxobutanoate + L-cysteine + NH4(+) [RHEA:14005]
  L-cysteine + H2O = hydrogen sulfide + pyruvate + NH4(+) + H(+) [RHEA:24931]
  L-homoserine = 2-oxobutanoate + NH4(+) [RHEA:24923]
  L-homocysteine + H2O = 2-oxobutanoate + hydrogen sulfide + NH4(+) + H(+) [RHEA:14501]
  L-selenocystathionine + H2O = L-selenocysteine + 2-oxobutanoate + NH4(+) [RHEA:31151]
